A KEGG organism pathway
Organism: Lytechinus variegatus (green sea urchin) (Eukaryotes > Animals > other Deuterostomes > Echinoderms)
Derived from the reference map by orthology, which does not show that the pathway is active here.

Reactions:
cis-4-Hydroxy-D-proline => 1-Pyrroline-4-hydroxy-2-carboxylate. cis-4-Hydroxy-D-proline + Oxygen <=> 1-Pyrroline-4-hydroxy-2-carboxylate + Hydrogen peroxide (R04221, EC 1.4.3.3). Catalysed by D-amino-acid oxidase: 121407163, 121407246, 121410012.
D-Ornithine => 5-Amino-2-oxopentanoic acid. D-Ornithine + H2O + Oxygen <=> 5-Amino-2-oxopentanoic acid + Ammonia + Hydrogen peroxide (R02457, EC 1.4.3.3). Catalysed by D-amino-acid oxidase: 121407163, 121407246, 121410012.
D-Arginine => 5-Guanidino-2-oxopentanoate. D-Arginine + H2O + Oxygen <=> 5-Guanidino-2-oxopentanoate + Ammonia + Hydrogen peroxide (R02923, EC 1.4.3.3). Catalysed by D-amino-acid oxidase: 121407163, 121407246, 121410012.
D-Aspartate => Oxaloacetate. D-Aspartate + H2O + Oxygen <=> Oxaloacetate + Ammonia + Hydrogen peroxide (R00359, EC 1.4.3.1). Catalysed by D-aspartate oxidase: 121418316.
D-Glutamine => D-Glutamate. D-Glutamine + H2O <=> D-Glutamate + Ammonia (R01579, EC 3.5.1.2). Catalysed by glutaminase: 121428308, 121428502.
D-Glutamate => 5-Oxo-D-proline. D-Glutamate <=> 5-Oxo-D-proline + H2O (R01583, EC 4.2.1.48). Catalysed by D-glutamate cyclase: dglucy (121418366).
L-Serine <=> D-Serine (R00589, EC 5.1.1.18). Catalysed by serine racemase: 121408710, 121418978, 121431439.
D-Cysteine => Pyruvate. D-Cysteine + H2O <=> Hydrogen sulfide + Ammonia + Pyruvate (R01874, EC 4.4.1.15). Catalysed by D-cysteine desulfhydrase: 121411913, 121429804, 121430064.
D-Proline => 1-Pyrroline-2-carboxylate. D-Proline + Oxygen <=> 1-Pyrroline-2-carboxylate + Hydrogen peroxide (R02894, EC 1.4.3.3). Catalysed by D-amino-acid oxidase: 121407163, 121407246, 121410012.

The pathway described above: D-Amino acid metabolism - Lytechinus variegatus (green sea urchin)
KEGG pathway lvg00470
Class: Metabolism > Metabolism of other amino acids
